Organism: Setaria italica
Source: MapMan bin assignment (PLAZA 5.0)

Genes assigned to this bin (2):
- Seita.2G361500
- Seita.9G110500

MapMan bin: Chromatin organisation > post-translational histone modification > histone lysine methylation > COMPASS histone trimethylation complex > component WDR5
Identifier: 12.3.3.1.3
Parent bin: Chromatin organisation > post-translational histone modification > histone lysine methylation > COMPASS histone trimethylation complex
